Pathway: Caprolactam degradation - Gordonia hongkongensis
KEGG pathway ghn00930
Organism: Gordonia hongkongensis (Prokaryotes > Bacteria > Actinomycetota > Gordonia)
Projected from a reference pathway through KEGG orthologs, so not all of it need apply to this organism.
Class: Metabolism > Xenobiotics biodegradation and metabolism

## Reactions
  Adipyl-CoA => 5-Carboxy-2-pentenoyl-CoA. Adipyl-CoA + FAD <=> 5-Carboxy-2-pentenoyl-CoA + FADH2 (R06943, EC 1.3.99.-). Catalysed by acyl-CoA dehydrogenase: MVF96_07385.
  5-Carboxy-2-pentenoyl-CoA => (3S)-3-Hydroxyadipyl-CoA. 5-Carboxy-2-pentenoyl-CoA + H2O <=> (3S)-3-Hydroxyadipyl-CoA (R06942, EC 4.2.1.17). Catalysed by enoyl-CoA hydratase: MVF96_04190, MVF96_16280, MVF96_20400; 3-hydroxyacyl-CoA dehydrogenase / enoyl-CoA hydratase / 3-hydroxybutyryl-CoA epimerase: MVF96_22100.
  (3S)-3-Hydroxyadipyl-CoA => 3-Oxoadipyl-CoA. (3S)-3-Hydroxyadipyl-CoA + NAD+ <=> 3-Oxoadipyl-CoA + NADH + H+ (R06941, EC 1.1.1.35). Catalysed by 3-hydroxyacyl-CoA dehydrogenase / enoyl-CoA hydratase / 3-hydroxybutyryl-CoA epimerase: MVF96_22100.
  Cyclohexane => Cyclohexanol. Cyclohexane + Oxygen + NADH + H+ <=> Cyclohexanol + NAD+ + H2O (R06945, EC 1.14.15.3). Catalysed by alkane 1-monooxygenase: MVF96_14475.
